Lipoprotein biosynthesis (diacylglyceryl transfer) in Microbacterium pseudoresistens

Class: Protein modification. Proteins placed by automatic annotation (unreviewed entries).

Member: phosphatidylglycerol--prolipoprotein diacylglyceryl transferase (EC 2.5.1.145). Genes: lgt (BKA02_002504, A0A7Y9JQ90)
  L-cysteinyl-[prolipoprotein] + a 1,2-diacyl-sn-glycero-3-phospho-(1'-sn-glycerol) = an S-1,2-diacyl-sn-glyceryl-L-cysteinyl-[prolipoprotein] + sn-glycerol 1-phosphate + H(+) [RHEA:56712]
